One subsystem of AGORA2 Anaerostipes caccae ERR1203925, a genome-scale metabolic model of Anaerostipes caccae ERR1203925, version 2.01: 8 reactions and 11 genes.

reaction | equation | compartment | EC | gene rule | PMID
4-amino-5-hydroxymethyl-2-methylpyrimidine synthetase | 5-amino-1-(5-phospho-D-ribosyl)imidazole + H2O -> 4-Amino-5-hydroxymethyl-2-methylpyrimidine + glycolaldehyde + 0.5 O2 + phosphate | cytosol | - | ERR1203925.contigs.RAST.CDS.2434 | -
hydroxymethylpyrimidine kinase (ATP) | 4-Amino-5-hydroxymethyl-2-methylpyrimidine + ATP -> 4-Amino-2-methyl-5-phosphomethylpyrimidine + ADP + H+ | cytosol | 2.7.1.49 | ERR1203925.contigs.RAST.CDS.2802 | -
phosphomethylpyrimidine kinase | 4-Amino-2-methyl-5-phosphomethylpyrimidine + ATP -> 2-Methyl-4-amino-5-hydroxymethylpyrimidine diphosphate + ADP | cytosol | 2.7.4.7 | ERR1203925.contigs.RAST.CDS.2802 | -
thiamine-phosphate diphosphorylase | 2-Methyl-4-amino-5-hydroxymethylpyrimidine diphosphate + 4-Methyl-5-(2-phosphoethyl)-thiazole + H+ -> Diphosphate + Thiamin monophosphate | cytosol | 2.5.1.3 | ERR1203925.contigs.RAST.CDS.2803 | -
4-amino-2-methyl-5-phosphomethylpyrimidine synthetase | 5-amino-1-(5-phospho-D-ribosyl)imidazole + H2O + NAD+ -> 4-Amino-2-methyl-5-phosphomethylpyrimidine + 2 Formate + 3 H+ + NADH | cytosol | - | - | -
hydroxyethylthiazole kinase | 4-Methyl-5-(2-hydroxyethyl)-thiazole + ATP -> 4-Methyl-5-(2-phosphoethyl)-thiazole + ADP + H+ | cytosol | 2.7.1.50 | ERR1203925.contigs.RAST.CDS.2804 | -
thiazole phosphate synthesis | ATP + L-cysteine + 1-deoxy-D-xylulose 5-phosphate + L-tyrosine -> 4-Hydroxy-benzyl alcohol + 4-Methyl-5-(2-phosphoethyl)-thiazole + L-alanine + AMP + CO2 + H2O + H+ + Diphosphate | cytosol | - | (ERR1203925.contigs.RAST.CDS.851 or ERR1203925.contigs.RAST.CDS.1685 or ERR1203925.contigs.RAST.CDS.2088) and ERR1203925.contigs.RAST.CDS.1820 and unknown genes and ERR1203925.contigs.RAST.CDS.1822 and ERR1203925.contigs.RAST.CDS.1821 | -
Thiamin Pyrophosphokinase (Ec 2.7.6.2) | ATP + Thiamin -> AMP + H+ + Thiamine diphosphate | cytosol | 2.7.6.2 | ERR1203925.contigs.RAST.CDS.566 | -

Subsystem: Thiamine metabolism